Organism: Janibacter cremeus. Proteins placed by automatic annotation (unreviewed entries).

Sub-pathway: pyridoxal 5'-phosphate from pyridoxine 5'-phosphate
Step 1 of 1: pyridoxal 5'-phosphate synthase (EC 1.4.3.5). Genes: pdxH (BJY20_001223, A0A852VWC7)
  pyridoxine 5'-phosphate + O2 = pyridoxal 5'-phosphate + H2O2 [RHEA:15149]
  pyridoxamine 5'-phosphate + O2 + H2O = pyridoxal 5'-phosphate + H2O2 + NH4(+) [RHEA:15817]

Pathway: pyridoxal 5'-phosphate salvage (cofactor metabolism) in Janibacter cremeus.
